Zpz_sc00879.1.g00100.1.am.mk targets (part 3 of 5)
Zoysia pacifica, PlantRegMap

Genes with the motif in their promoter, continued:
Zpz_sc00692.1.g00030.1.am.mkhc, Zpz_sc00694.1.g00110.1.sm.mkhc, Zpz_sc00695.1.g00060.1.am.mk, Zpz_sc00697.1.g00290.1.sm.mkhc, Zpz_sc00697.1.g00420.1.sm.mkhc, Zpz_sc00698.1.g00080.1.sm.mkhc, Zpz_sc00699.1.g00180.1.am.mkhc, Zpz_sc00699.1.g00370.1.sm.mk, Zpz_sc00700.1.g00020.1.am.mkhc, Zpz_sc00700.1.g00200.1.sm.mkhc, Zpz_sc00700.1.g00290.1.am.mk, Zpz_sc00700.1.g00300.1.sm.mk, Zpz_sc00702.1.g00110.1.sm.mkhc, Zpz_sc00703.1.g00120.1.sm.mk, Zpz_sc00703.1.g00210.1.am.mk, Zpz_sc00704.1.g00090.1.am.mk, Zpz_sc00704.1.g00100.1.am.mk, Zpz_sc00705.1.g00070.1.am.mk, Zpz_sc00706.1.g00130.1.sm.mkhc, Zpz_sc00707.1.g00060.1.sm.mkhc, Zpz_sc00707.1.g00150.1.sm.mkhc, Zpz_sc00707.1.g00240.1.am.mk, Zpz_sc00709.1.g00060.1.sm.mk, Zpz_sc00709.1.g00070.1.am.mk, Zpz_sc00709.1.g00150.1.sm.mkhc,
Zpz_sc00709.1.g00210.1.am.mk, Zpz_sc00711.1.g00100.1.sm.mk, Zpz_sc00712.1.g00060.1.am.mk, Zpz_sc00712.1.g00170.1.sm.mkhc, Zpz_sc00712.1.g00220.1.sm.mkhc, Zpz_sc00713.1.g00130.1.am.mk, Zpz_sc00713.1.g00140.1.am.mk, Zpz_sc00714.1.g00010.1.am.mkhc, Zpz_sc00714.1.g00190.1.am.mkhc, Zpz_sc00714.1.g00250.1.sm.mkhc, Zpz_sc00715.1.g00040.1.sm.mkhc, Zpz_sc00716.1.g00040.1.sm.mk, Zpz_sc00716.1.g00050.1.sm.mkhc, Zpz_sc00717.1.g00040.1.am.mkhc, Zpz_sc00717.1.g00260.1.es.mkhc, Zpz_sc00719.1.g00110.1.am.mk, Zpz_sc00719.1.g00190.1.sm.mk, Zpz_sc00721.1.g00160.1.sm.mk, Zpz_sc00721.1.g00210.1.sm.mk, Zpz_sc00721.1.g00220.1.sm.mk, Zpz_sc00721.1.g00280.1.sm.mkhc, Zpz_sc00722.1.g00130.1.sm.mkhc, Zpz_sc00723.1.g00100.1.sm.mkhc, Zpz_sc00724.1.g00040.1.am.mk, Zpz_sc00724.1.g00140.1.sm.mkhc,
Zpz_sc00725.1.g00050.1.am.mk, Zpz_sc00725.1.g00280.1.sm.mkhc, Zpz_sc00727.1.g00100.1.sm.mk, Zpz_sc00727.1.g00180.1.sm.mkhc, Zpz_sc00727.1.g00200.1.sm.mkhc, Zpz_sc00728.1.g00020.1.am.mk, Zpz_sc00729.1.g00050.1.am.mk, Zpz_sc00730.1.g00040.1.sm.mkhc, Zpz_sc00730.1.g00070.1.sm.mk, Zpz_sc00730.1.g00110.1.am.mk, Zpz_sc00730.1.g00310.1.sm.mkhc, Zpz_sc00732.1.g00050.1.sm.mk, Zpz_sc00733.1.g00270.1.sm.mkhc, Zpz_sc00733.1.g00280.1.am.mk, Zpz_sc00735.1.g00110.1.sm.mk, Zpz_sc00735.1.g00170.1.am.mk, Zpz_sc00738.1.g00020.1.sm.mkhc, Zpz_sc00738.1.g00180.1.am.mk, Zpz_sc00739.1.g00010.1.am.mk, Zpz_sc00744.1.g00130.1.sm.mk, Zpz_sc00745.1.g00190.1.sm.mkhc, Zpz_sc00745.1.g00230.1.sm.mkhc, Zpz_sc00745.1.g00250.1.sm.mkhc, Zpz_sc00746.1.g00070.1.sm.mkhc, Zpz_sc00746.1.g00160.1.am.mk,
Zpz_sc00747.1.g00120.1.sm.mk, Zpz_sc00748.1.g00060.1.am.mk, Zpz_sc00750.1.g00030.1.sm.mkhc, Zpz_sc00753.1.g00020.1.sm.mk, Zpz_sc00758.1.g00030.1.am.mk, Zpz_sc00759.1.g00160.1.sm.mkhc, Zpz_sc00760.1.g00220.1.am.mk, Zpz_sc00760.1.g00230.1.sm.mk, Zpz_sc00760.1.g00240.1.sm.mkhc, Zpz_sc00760.1.g00290.1.am.mk, Zpz_sc00760.1.g00300.1.am.mk, Zpz_sc00761.1.g00070.1.sm.mk, Zpz_sc00761.1.g00230.1.am.mk, Zpz_sc00763.1.g00070.1.sm.mkhc, Zpz_sc00763.1.g00100.1.sm.mkhc, Zpz_sc00763.1.g00190.1.sm.mk, Zpz_sc00767.1.g00060.1.am.mk, Zpz_sc00767.1.g00070.1.am.mk, Zpz_sc00768.1.g00010.1.am.mk, Zpz_sc00768.1.g00020.1.sm.mkhc, Zpz_sc00768.1.g00060.1.am.mk, Zpz_sc00773.1.g00100.1.sm.mkhc, Zpz_sc00775.1.g00150.1.am.mkhc, Zpz_sc00775.1.g00190.1.sm.mkhc, Zpz_sc00775.1.g00200.1.sm.mkhc,
Zpz_sc00776.1.g00040.1.sm.mk, Zpz_sc00777.1.g00130.1.sm.mkhc, Zpz_sc00778.1.g00050.1.sm.mk, Zpz_sc00778.1.g00210.1.am.mk, Zpz_sc00778.1.g00220.1.am.mk, Zpz_sc00778.1.g00270.1.am.mk, Zpz_sc00778.1.g00290.1.am.mk, Zpz_sc00779.1.g00100.1.sm.mkhc, Zpz_sc00779.1.g00280.1.am.mk, Zpz_sc00780.1.g00300.1.am.mk, Zpz_sc00780.1.g00310.1.am.mk, Zpz_sc00782.1.g00290.1.sm.mk, Zpz_sc00784.1.g00130.1.sm.mkhc, Zpz_sc00784.1.g00170.1.am.mk, Zpz_sc00785.1.g00040.1.sm.mk, Zpz_sc00787.1.g00030.1.sm.mk, Zpz_sc00788.1.g00100.1.am.mk, Zpz_sc00789.1.g00020.1.sm.mk, Zpz_sc00789.1.g00040.1.sm.mk, Zpz_sc00791.1.g00080.1.sm.mkhc, Zpz_sc00792.1.g00050.1.am.mk, Zpz_sc00792.1.g00200.1.am.mk, Zpz_sc00792.1.g00230.1.am.mkhc, Zpz_sc00793.1.g00080.1.sm.mkhc, Zpz_sc00793.1.g00120.1.am.mk,
Zpz_sc00793.1.g00130.1.am.mk, Zpz_sc00793.1.g00300.1.sm.mk, Zpz_sc00795.1.g00010.1.sm.mk, Zpz_sc00796.1.g00010.1.am.mk, Zpz_sc00796.1.g00040.1.am.mkhc, Zpz_sc00796.1.g00050.1.sm.mk, Zpz_sc00796.1.g00060.1.sm.mk, Zpz_sc00796.1.g00290.1.sm.mkhc, Zpz_sc00797.1.g00200.1.sm.mkhc, Zpz_sc00797.1.g00320.1.sm.mk, Zpz_sc00797.1.g00340.1.sm.mkhc, Zpz_sc00799.1.g00030.1.sm.mk, Zpz_sc00800.1.g00050.1.am.mk, Zpz_sc00800.1.g00280.1.sm.mkhc, Zpz_sc00802.1.g00160.1.am.mkhc, Zpz_sc00802.1.g00190.1.am.mk, Zpz_sc00802.1.g00260.1.sm.mkhc, Zpz_sc00802.1.g00310.1.am.mk, Zpz_sc00803.1.g00040.1.sm.mk, Zpz_sc00803.1.g00060.1.sm.mkhc, Zpz_sc00803.1.g00080.1.sm.mkhc, Zpz_sc00803.1.g00180.1.sm.mkhc, Zpz_sc00804.1.g00040.1.sm.mkhc, Zpz_sc00804.1.g00120.1.sm.mk, Zpz_sc00804.1.g00230.1.sm.mkhc,
Zpz_sc00804.1.g00250.1.sm.mk, Zpz_sc00804.1.g00260.1.sm.mk, Zpz_sc00809.1.g00040.1.es.mkhc, Zpz_sc00809.1.g00150.1.sm.mkhc, Zpz_sc00809.1.g00170.1.sm.mk, Zpz_sc00811.1.g00090.1.sm.mkhc, Zpz_sc00811.1.g00170.1.am.mk, Zpz_sc00811.1.g00180.1.am.mk, Zpz_sc00811.1.g00300.1.sm.mkhc, Zpz_sc00811.1.g00350.1.sm.mkhc, Zpz_sc00811.1.g00360.1.sm.mkhc, Zpz_sc00814.1.g00090.1.sm.mk, Zpz_sc00814.1.g00120.1.sm.mk, Zpz_sc00816.1.g00010.1.am.mk, Zpz_sc00816.1.g00030.1.sm.mk, Zpz_sc00816.1.g00040.1.am.mk, Zpz_sc00817.1.g00210.1.am.mk, Zpz_sc00817.1.g00260.1.am.mk, Zpz_sc00817.1.g00270.1.am.mk, Zpz_sc00818.1.g00040.1.am.mk, Zpz_sc00818.1.g00180.1.am.mk, Zpz_sc00820.1.g00200.1.sm.mk, Zpz_sc00823.1.g00090.1.am.mk, Zpz_sc00823.1.g00220.1.sm.mk, Zpz_sc00823.1.g00230.1.am.mk,
Zpz_sc00824.1.g00010.1.am.mk, Zpz_sc00831.1.g00010.1.am.mk, Zpz_sc00831.1.g00020.1.am.mk, Zpz_sc00831.1.g00060.1.sm.mkhc, Zpz_sc00831.1.g00310.1.sm.mkhc, Zpz_sc00832.1.g00110.1.am.mk, Zpz_sc00833.1.g00120.1.am.mk, Zpz_sc00834.1.g00040.1.sm.mkhc, Zpz_sc00835.1.g00030.1.sm.mk, Zpz_sc00835.1.g00080.1.sm.mk, Zpz_sc00835.1.g00280.1.am.mk, Zpz_sc00836.1.g00100.1.sm.mkhc, Zpz_sc00836.1.g00130.1.sm.mkhc, Zpz_sc00837.1.g00060.1.am.mk, Zpz_sc00838.1.g00130.1.am.mk, Zpz_sc00838.1.g00220.1.am.mk, Zpz_sc00838.1.g00240.1.am.mk, Zpz_sc00841.1.g00180.1.sm.mkhc, Zpz_sc00841.1.g00220.1.sm.mk, Zpz_sc00843.1.g00020.1.sm.mkhc, Zpz_sc00843.1.g00030.1.sm.mkhc, Zpz_sc00843.1.g00100.1.sm.mk, Zpz_sc00843.1.g00110.1.sm.mkhc, Zpz_sc00843.1.g00220.1.am.mk, Zpz_sc00844.1.g00150.1.sm.mkhc,
Zpz_sc00845.1.g00050.1.sm.mkhc, Zpz_sc00846.1.g00020.1.sm.mk, Zpz_sc00847.1.g00050.1.sm.mkhc, Zpz_sc00847.1.g00140.1.sm.mk, Zpz_sc00850.1.g00120.1.am.mk, Zpz_sc00850.1.g00140.1.am.mk, Zpz_sc00850.1.g00150.1.am.mk, Zpz_sc00851.1.g00160.1.sm.mkhc, Zpz_sc00851.1.g00260.1.am.mk, Zpz_sc00851.1.g00280.1.sm.mkhc, Zpz_sc00853.1.g00220.1.am.mk, Zpz_sc00854.1.g00150.1.am.mk, Zpz_sc00854.1.g00350.1.sm.mkhc, Zpz_sc00855.1.g00210.1.am.mk, Zpz_sc00856.1.g00040.1.am.mk, Zpz_sc00856.1.g00310.1.sm.mk, Zpz_sc00857.1.g00100.1.sm.mkhc, Zpz_sc00857.1.g00170.1.am.mk, Zpz_sc00857.1.g00180.1.sm.mkhc, Zpz_sc00857.1.g00220.1.sm.mkhc, Zpz_sc00857.1.g00230.1.am.mk, Zpz_sc00857.1.g00240.1.am.mk, Zpz_sc00857.1.g00270.1.sm.mkhc, Zpz_sc00857.1.g00280.1.sm.mkhc, Zpz_sc00857.1.g00340.1.sm.mk,
Zpz_sc00859.1.g00120.1.am.mk, Zpz_sc00859.1.g00170.1.sm.mkhc, Zpz_sc00863.1.g00100.1.sm.mkhc, Zpz_sc00865.1.g00160.1.am.mk, Zpz_sc00865.1.g00180.1.am.mk, Zpz_sc00866.1.g00160.1.am.mk, Zpz_sc00867.1.g00160.1.sm.mkhc, Zpz_sc00868.1.g00140.1.sm.mkhc, Zpz_sc00868.1.g00210.1.sm.mkhc, Zpz_sc00868.1.g00240.1.sm.mk, Zpz_sc00868.1.g00250.1.sm.mkhc, Zpz_sc00869.1.g00040.1.sm.mk, Zpz_sc00870.1.g00120.1.am.mk, Zpz_sc00873.1.g00120.1.am.mk, Zpz_sc00875.1.g00060.1.am.mk, Zpz_sc00875.1.g00120.1.sm.mkhc, Zpz_sc00875.1.g00180.1.am.mk, Zpz_sc00876.1.g00100.1.sm.mkhc, Zpz_sc00878.1.g00030.1.sm.mkhc, Zpz_sc00879.1.g00140.1.sm.mkhc, Zpz_sc00880.1.g00060.1.sm.mk, Zpz_sc00880.1.g00100.1.sm.mkhc, Zpz_sc00882.1.g00090.1.sm.mk, Zpz_sc00883.1.g00010.1.sm.mkhc, Zpz_sc00883.1.g00040.1.sm.mk,
Zpz_sc00883.1.g00050.1.am.mk, Zpz_sc00883.1.g00200.1.sm.mk, Zpz_sc00886.1.g00040.1.sm.mkhc, Zpz_sc00886.1.g00080.1.sm.mkhc, Zpz_sc00888.1.g00170.1.am.mkhc, Zpz_sc00888.1.g00190.1.am.mk, Zpz_sc00888.1.g00200.1.am.mkhc, Zpz_sc00889.1.g00040.1.am.mk, Zpz_sc00889.1.g00370.1.sm.mk, Zpz_sc00890.1.g00210.1.sm.mk, Zpz_sc00891.1.g00100.1.sm.mkhc, Zpz_sc00891.1.g00160.1.sm.mkhc, Zpz_sc00892.1.g00040.1.am.mk, Zpz_sc00894.1.g00070.1.am.mkhc, Zpz_sc00895.1.g00080.1.sm.mkhc, Zpz_sc00895.1.g00090.1.sm.mk, Zpz_sc00896.1.g00040.1.am.mk, Zpz_sc00897.1.g00090.1.sm.mkhc, Zpz_sc00897.1.g00220.1.sm.mk, Zpz_sc00897.1.g00280.1.sm.mkhc, Zpz_sc00899.1.g00040.1.sm.mk, Zpz_sc00899.1.g00120.1.am.mk, Zpz_sc00899.1.g00150.1.sm.mkhc, Zpz_sc00899.1.g00230.1.am.mk, Zpz_sc00900.1.g00030.1.sm.mk,
Zpz_sc00900.1.g00040.1.am.mk, Zpz_sc00902.1.g00030.1.sm.mk, Zpz_sc00902.1.g00050.1.sm.mk, Zpz_sc00902.1.g00060.1.am.mk, Zpz_sc00903.1.g00010.1.am.mk, Zpz_sc00903.1.g00040.1.sm.mkhc, Zpz_sc00905.1.g00140.1.sm.mkhc, Zpz_sc00906.1.g00090.1.am.mk, Zpz_sc00906.1.g00100.1.am.mk, Zpz_sc00907.1.g00270.1.sm.mk, Zpz_sc00911.1.g00100.1.sm.mkhc, Zpz_sc00911.1.g00130.1.sm.mk, Zpz_sc00911.1.g00180.1.sm.mkhc, Zpz_sc00911.1.g00190.1.sm.mk, Zpz_sc00912.1.g00240.1.sm.mkhc, Zpz_sc00912.1.g00270.1.am.mk, Zpz_sc00915.1.g00060.1.am.mk, Zpz_sc00915.1.g00140.1.am.mk, Zpz_sc00915.1.g00150.1.sm.mk, Zpz_sc00915.1.g00270.1.am.mk, Zpz_sc00917.1.g00020.1.am.mk, Zpz_sc00917.1.g00080.1.am.mk, Zpz_sc00919.1.g00220.1.am.mk, Zpz_sc00920.1.g00020.1.am.mk, Zpz_sc00923.1.g00120.1.sm.mkhc,
Zpz_sc00923.1.g00320.1.am.mkhc, Zpz_sc00924.1.g00160.1.sm.mkhc, Zpz_sc00927.1.g00020.1.sm.mkhc, Zpz_sc00927.1.g00030.1.sm.mk, Zpz_sc00927.1.g00210.1.am.mk, Zpz_sc00927.1.g00240.1.sm.mkhc, Zpz_sc00928.1.g00250.1.am.mk, Zpz_sc00928.1.g00270.1.am.mk, Zpz_sc00929.1.g00190.1.sm.mk, Zpz_sc00930.1.g00180.1.sm.mkhc, Zpz_sc00931.1.g00100.1.sm.mkhc, Zpz_sc00935.1.g00200.1.sm.mk, Zpz_sc00935.1.g00210.1.sm.mkhc, Zpz_sc00937.1.g00050.1.sm.mk, Zpz_sc00937.1.g00160.1.sm.mkhc, Zpz_sc00939.1.g00110.1.sm.mk, Zpz_sc00940.1.g00190.1.sm.mkhc, Zpz_sc00940.1.g00200.1.sm.mk, Zpz_sc00940.1.g00240.1.sm.mkhc, Zpz_sc00941.1.g00110.1.am.mkhc, Zpz_sc00942.1.g00020.1.am.mk, Zpz_sc00943.1.g00140.1.am.mkhc, Zpz_sc00944.1.g00030.1.am.mk, Zpz_sc00945.1.g00110.1.sm.mkhc, Zpz_sc00946.1.g00190.1.sm.mkhc,
Zpz_sc00947.1.g00060.1.sm.mkhc, Zpz_sc00948.1.g00080.1.sm.mk, Zpz_sc00948.1.g00090.1.sm.mkhc, Zpz_sc00949.1.g00030.1.sm.mk, Zpz_sc00950.1.g00120.1.am.mk, Zpz_sc00950.1.g00160.1.am.mk, Zpz_sc00951.1.g00060.1.sm.mkhc, Zpz_sc00952.1.g00140.1.sm.mkhc, Zpz_sc00953.1.g00020.1.sm.mk, Zpz_sc00954.1.g00210.1.sm.mk, Zpz_sc00955.1.g00040.1.sm.mkhc, Zpz_sc00955.1.g00050.1.sm.mk, Zpz_sc00955.1.g00120.1.am.mk, Zpz_sc00957.1.g00230.1.sm.mk, Zpz_sc00960.1.g00120.1.sm.mk, Zpz_sc00960.1.g00130.1.sm.mk, Zpz_sc00961.1.g00010.1.am.mk, Zpz_sc00961.1.g00090.1.am.mk, Zpz_sc00962.1.g00040.1.am.mk, Zpz_sc00963.1.g00060.1.am.mk, Zpz_sc00963.1.g00070.1.sm.mkhc, Zpz_sc00964.1.g00140.1.am.mk, Zpz_sc00964.1.g00150.1.am.mk, Zpz_sc00964.1.g00300.1.sm.mk, Zpz_sc00966.1.g00290.1.sm.mk,
Zpz_sc00968.1.g00070.1.am.mk, Zpz_sc00970.1.g00140.1.sm.mk, Zpz_sc00970.1.g00150.1.sm.mkhc, Zpz_sc00971.1.g00070.1.am.mk, Zpz_sc00973.1.g00040.1.sm.mk, Zpz_sc00974.1.g00050.1.am.mk, Zpz_sc00976.1.g00090.1.am.mk, Zpz_sc00979.1.g00120.1.am.mk, Zpz_sc00979.1.g00200.1.am.mk, Zpz_sc00981.1.g00030.1.sm.mkhc, Zpz_sc00981.1.g00110.1.am.mk, Zpz_sc00982.1.g00040.1.sm.mkhc, Zpz_sc00982.1.g00120.1.sm.mk, Zpz_sc00984.1.g00020.1.sm.mkhc, Zpz_sc00986.1.g00210.1.sm.mkhc, Zpz_sc00986.1.g00280.1.am.mk, Zpz_sc00986.1.g00300.1.sm.mk, Zpz_sc00988.1.g00110.1.am.mk, Zpz_sc00989.1.g00080.1.sm.mkhc, Zpz_sc00990.1.g00100.1.sm.mkhc, Zpz_sc00990.1.g00200.1.sm.mk, Zpz_sc00993.1.g00110.1.am.mk, Zpz_sc00995.1.g00140.1.sm.mk, Zpz_sc00995.1.g00150.1.am.mk, Zpz_sc00995.1.g00170.1.am.mk,
Zpz_sc00995.1.g00210.1.am.mkhc, Zpz_sc00998.1.g00230.1.am.mk, Zpz_sc01002.1.g00020.1.sm.mk, Zpz_sc01002.1.g00090.1.sm.mkhc, Zpz_sc01002.1.g00120.1.sm.mkhc, Zpz_sc01003.1.g00040.1.am.mk, Zpz_sc01003.1.g00100.1.sm.mk, Zpz_sc01003.1.g00110.1.sm.mkhc, Zpz_sc01003.1.g00120.1.am.mk, Zpz_sc01003.1.g00130.1.am.mk, Zpz_sc01005.1.g00200.1.sm.mkhc, Zpz_sc01006.1.g00070.1.am.mk, Zpz_sc01006.1.g00080.1.sm.mkhc, Zpz_sc01006.1.g00120.1.am.mk, Zpz_sc01008.1.g00190.1.sm.mk, Zpz_sc01008.1.g00280.1.am.mk, Zpz_sc01009.1.g00010.1.sm.mk, Zpz_sc01010.1.g00130.1.am.mk, Zpz_sc01011.1.g00070.1.sm.mkhc, Zpz_sc01011.1.g00090.1.sm.mkhc, Zpz_sc01013.1.g00170.1.sm.mk, Zpz_sc01017.1.g00040.1.am.mk, Zpz_sc01017.1.g00210.1.sm.mk, Zpz_sc01019.1.g00040.1.sm.mkhc, Zpz_sc01019.1.g00220.1.sm.mkhc,
Zpz_sc01019.1.g00240.1.sm.mkhc, Zpz_sc01020.1.g00100.1.sm.mkhc, Zpz_sc01021.1.g00100.1.sm.mkhc, Zpz_sc01022.1.g00110.1.am.mk, Zpz_sc01023.1.g00010.1.sm.mkhc, Zpz_sc01024.1.g00080.1.sm.mk, Zpz_sc01025.1.g00190.1.sm.mkhc, Zpz_sc01027.1.g00060.1.am.mk, Zpz_sc01027.1.g00110.1.sm.mk, Zpz_sc01027.1.g00120.1.sm.mkhc, Zpz_sc01028.1.g00160.1.sm.mkhc, Zpz_sc01032.1.g00010.1.am.mk, Zpz_sc01032.1.g00240.1.sm.mkhc, Zpz_sc01032.1.g00250.1.am.mkhc, Zpz_sc01033.1.g00200.1.am.mk, Zpz_sc01036.1.g00010.1.sm.mk, Zpz_sc01036.1.g00030.1.sm.mk, Zpz_sc01038.1.g00150.1.sm.mk, Zpz_sc01039.1.g00150.1.sm.mk, Zpz_sc01039.1.g00160.1.sm.mkhc, Zpz_sc01041.1.g00170.1.am.mk, Zpz_sc01043.1.g00010.1.am.mk, Zpz_sc01043.1.g00030.1.am.mk, Zpz_sc01043.1.g00050.1.sm.mkhc, Zpz_sc01046.1.g00060.1.sm.mkhc,
Zpz_sc01046.1.g00070.1.am.mk, Zpz_sc01047.1.g00230.1.am.mk, Zpz_sc01047.1.g00240.1.am.mk, Zpz_sc01051.1.g00130.1.am.mk, Zpz_sc01055.1.g00250.1.am.mk, Zpz_sc01056.1.g00070.1.sm.mkhc, Zpz_sc01057.1.g00060.1.am.mk, Zpz_sc01058.1.g00040.1.sm.mk, Zpz_sc01058.1.g00050.1.am.mk, Zpz_sc01064.1.g00010.1.sm.mk, Zpz_sc01064.1.g00190.1.am.mk, Zpz_sc01064.1.g00220.1.sm.mk, Zpz_sc01066.1.g00030.1.sm.mkhc, Zpz_sc01066.1.g00200.1.sm.mkhc, Zpz_sc01068.1.g00030.1.sm.mkhc, Zpz_sc01068.1.g00060.1.sm.mkhc, Zpz_sc01068.1.g00070.1.am.mk, Zpz_sc01069.1.g00050.1.sm.mkhc, Zpz_sc01069.1.g00060.1.am.mk, Zpz_sc01070.1.g00010.1.sm.mk, Zpz_sc01071.1.g00120.1.sm.mkhc, Zpz_sc01072.1.g00110.1.sm.mk, Zpz_sc01072.1.g00140.1.sm.mk, Zpz_sc01072.1.g00150.1.sm.mk, Zpz_sc01074.1.g00120.1.am.mk,
Zpz_sc01074.1.g00150.1.sm.mkhc, Zpz_sc01075.1.g00120.1.am.mk, Zpz_sc01076.1.g00060.1.sm.mk, Zpz_sc01076.1.g00090.1.sm.mk, Zpz_sc01077.1.g00060.1.sm.mkhc, Zpz_sc01078.1.g00090.1.sm.mkhc, Zpz_sc01078.1.g00130.1.sm.mk, Zpz_sc01080.1.g00020.1.sm.mk, Zpz_sc01080.1.g00060.1.sm.mkhc, Zpz_sc01080.1.g00070.1.sm.mk, Zpz_sc01080.1.g00190.1.sm.mk, Zpz_sc01081.1.g00140.1.am.mkhc, Zpz_sc01081.1.g00190.1.sm.mk, Zpz_sc01083.1.g00150.1.am.mk, Zpz_sc01084.1.g00070.1.am.mk, Zpz_sc01085.1.g00140.1.am.mk, Zpz_sc01085.1.g00200.1.sm.mkhc, Zpz_sc01087.1.g00120.1.sm.mkhc, Zpz_sc01088.1.g00190.1.am.mkhc, Zpz_sc01089.1.g00030.1.am.mk, Zpz_sc01089.1.g00190.1.sm.mk, Zpz_sc01094.1.g00040.1.sm.mk, Zpz_sc01095.1.g00150.1.sm.mkhc, Zpz_sc01095.1.g00250.1.sm.mk, Zpz_sc01096.1.g00140.1.am.mkhc,
Zpz_sc01096.1.g00170.1.sm.mk, Zpz_sc01099.1.g00060.1.am.mk, Zpz_sc01101.1.g00020.1.am.mk, Zpz_sc01101.1.g00030.1.sm.mk, Zpz_sc01103.1.g00100.1.sm.mk, Zpz_sc01103.1.g00180.1.am.mkhc, Zpz_sc01103.1.g00190.1.sm.mk, Zpz_sc01103.1.g00250.1.sm.mk, Zpz_sc01107.1.g00130.1.am.mkhc, Zpz_sc01112.1.g00010.1.am.mk, Zpz_sc01112.1.g00020.1.sm.mk, Zpz_sc01112.1.g00060.1.sm.mk, Zpz_sc01112.1.g00090.1.sm.mkhc, Zpz_sc01112.1.g00130.1.am.mk, Zpz_sc01112.1.g00180.1.sm.mk, Zpz_sc01112.1.g00220.1.sm.mk, Zpz_sc01113.1.g00020.1.am.mk, Zpz_sc01113.1.g00030.1.am.mk, Zpz_sc01113.1.g00100.1.am.mk, Zpz_sc01113.1.g00110.1.sm.mk, Zpz_sc01113.1.g00180.1.sm.mk, Zpz_sc01114.1.g00070.1.am.mkhc, Zpz_sc01115.1.g00010.1.sm.mkhc, Zpz_sc01115.1.g00240.1.am.mk, Zpz_sc01115.1.g00250.1.sm.mkhc,
Zpz_sc01119.1.g00020.1.am.mkhc, Zpz_sc01120.1.g00020.1.sm.mk, Zpz_sc01121.1.g00190.1.am.mk, Zpz_sc01122.1.g00060.1.sm.mkhc, Zpz_sc01122.1.g00130.1.am.mk, Zpz_sc01124.1.g00200.1.sm.mkhc, Zpz_sc01124.1.g00230.1.sm.mkhc, Zpz_sc01128.1.g00030.1.sm.mkhc, Zpz_sc01128.1.g00050.1.sm.mkhc, Zpz_sc01128.1.g00190.1.sm.mkhc, Zpz_sc01129.1.g00160.1.am.mk, Zpz_sc01130.1.g00090.1.am.mk, Zpz_sc01132.1.g00220.1.sm.mkhc, Zpz_sc01134.1.g00130.1.am.mkhc, Zpz_sc01137.1.g00040.1.sm.mk, Zpz_sc01138.1.g00070.1.sm.mkhc, Zpz_sc01143.1.g00080.1.sm.mk, Zpz_sc01144.1.g00030.1.sm.mk, Zpz_sc01145.1.g00020.1.sm.mk, Zpz_sc01145.1.g00190.1.am.mk, Zpz_sc01146.1.g00140.1.am.mk, Zpz_sc01146.1.g00150.1.am.mk, Zpz_sc01147.1.g00150.1.am.mk, Zpz_sc01147.1.g00170.1.sm.mkhc, Zpz_sc01147.1.g00210.1.sm.mkhc,
Zpz_sc01147.1.g00230.1.am.mk, Zpz_sc01148.1.g00020.1.am.mk, Zpz_sc01148.1.g00100.1.am.mkhc, Zpz_sc01148.1.g00130.1.sm.mk, Zpz_sc01148.1.g00140.1.sm.mk, Zpz_sc01148.1.g00180.1.am.mk, Zpz_sc01149.1.g00040.1.sm.mk, Zpz_sc01151.1.g00090.1.sm.mk, Zpz_sc01154.1.g00170.1.am.mk, Zpz_sc01154.1.g00190.1.am.mk, Zpz_sc01154.1.g00200.1.am.mk, Zpz_sc01155.1.g00020.1.am.mk, Zpz_sc01159.1.g00130.1.sm.mkhc, Zpz_sc01160.1.g00120.1.sm.mkhc, Zpz_sc01161.1.g00100.1.sm.mk, Zpz_sc01162.1.g00150.1.am.mkhc, Zpz_sc01163.1.g00030.1.am.mk, Zpz_sc01163.1.g00100.1.sm.mk, Zpz_sc01163.1.g00270.1.sm.mk, Zpz_sc01164.1.g00100.1.sm.mk, Zpz_sc01165.1.g00140.1.am.mk, Zpz_sc01165.1.g00200.1.sm.mkhc, Zpz_sc01165.1.g00240.1.sm.mk, Zpz_sc01166.1.g00130.1.am.mk, Zpz_sc01167.1.g00020.1.sm.mk,
Zpz_sc01168.1.g00020.1.am.mk, Zpz_sc01168.1.g00150.1.sm.mk, Zpz_sc01168.1.g00210.1.sm.mkhc, Zpz_sc01171.1.g00030.1.sm.mk, Zpz_sc01171.1.g00050.1.sm.mkhc, Zpz_sc01171.1.g00060.1.sm.mk, Zpz_sc01174.1.g00150.1.sm.mkhc, Zpz_sc01174.1.g00160.1.am.mk, Zpz_sc01179.1.g00080.1.am.mk, Zpz_sc01179.1.g00100.1.sm.mkhc, Zpz_sc01179.1.g00180.1.sm.mkhc, Zpz_sc01181.1.g00080.1.am.mk, Zpz_sc01181.1.g00090.1.sm.mk, Zpz_sc01181.1.g00110.1.sm.mkhc, Zpz_sc01182.1.g00050.1.sm.mk, Zpz_sc01182.1.g00150.1.sm.mkhc, Zpz_sc01183.1.g00010.1.am.mk, Zpz_sc01185.1.g00020.1.am.mkhc, Zpz_sc01185.1.g00160.1.am.mk, Zpz_sc01185.1.g00200.1.am.mk, Zpz_sc01185.1.g00220.1.sm.mkhc, Zpz_sc01185.1.g00250.1.sm.mk, Zpz_sc01185.1.g00260.1.sm.mk, Zpz_sc01186.1.g00020.1.am.mk, Zpz_sc01186.1.g00140.1.sm.mk,
Zpz_sc01187.1.g00070.1.am.mkhc, Zpz_sc01189.1.g00080.1.sm.mkhc, Zpz_sc01190.1.g00280.1.sm.mkhc, Zpz_sc01192.1.g00180.1.am.mk, Zpz_sc01192.1.g00190.1.sm.mkhc, Zpz_sc01192.1.g00240.1.sm.mk, Zpz_sc01193.1.g00040.1.sm.mkhc, Zpz_sc01201.1.g00210.1.sm.mk, Zpz_sc01201.1.g00220.1.am.mk, Zpz_sc01201.1.g00240.1.am.mk, Zpz_sc01202.1.g00130.1.sm.mkhc, Zpz_sc01202.1.g00240.1.sm.mk, Zpz_sc01202.1.g00250.1.am.mk, Zpz_sc01203.1.g00130.1.sm.mk, Zpz_sc01205.1.g00070.1.sm.mk, Zpz_sc01205.1.g00130.1.sm.mk, Zpz_sc01205.1.g00250.1.am.mk, Zpz_sc01210.1.g00040.1.sm.mkhc, Zpz_sc01210.1.g00140.1.am.mk, Zpz_sc01210.1.g00150.1.sm.mkhc, Zpz_sc01211.1.g00110.1.sm.mk, Zpz_sc01211.1.g00130.1.sm.mk, Zpz_sc01211.1.g00150.1.sm.mk, Zpz_sc01212.1.g00170.1.sm.mkhc, Zpz_sc01212.1.g00230.1.am.mk,
Zpz_sc01215.1.g00070.1.am.mk, Zpz_sc01216.1.g00060.1.sm.mkhc, Zpz_sc01216.1.g00130.1.am.mkhc, Zpz_sc01216.1.g00190.1.sm.mk, Zpz_sc01217.1.g00010.1.sm.mkhc, Zpz_sc01217.1.g00020.1.sm.mk, Zpz_sc01217.1.g00030.1.sm.mk, Zpz_sc01218.1.g00080.1.am.mk, Zpz_sc01218.1.g00310.1.sm.mk, Zpz_sc01220.1.g00150.1.am.mk, Zpz_sc01220.1.g00200.1.sm.mk, Zpz_sc01221.1.g00070.1.sm.mk, Zpz_sc01221.1.g00100.1.sm.mkhc, Zpz_sc01221.1.g00160.1.am.mk, Zpz_sc01222.1.g00170.1.sm.mk, Zpz_sc01224.1.g00260.1.sm.mkhc, Zpz_sc01226.1.g00030.1.am.mk, Zpz_sc01229.1.g00130.1.am.mk, Zpz_sc01231.1.g00050.1.sm.mk, Zpz_sc01231.1.g00060.1.sm.mk, Zpz_sc01235.1.g00070.1.sm.mkhc, Zpz_sc01235.1.g00180.1.am.mk, Zpz_sc01235.1.g00190.1.am.mk, Zpz_sc01239.1.g00080.1.sm.mkhc, Zpz_sc01240.1.g00150.1.am.mk,
Zpz_sc01240.1.g00170.1.am.mkhc, Zpz_sc01241.1.g00040.1.am.mkhc, Zpz_sc01241.1.g00090.1.am.mk, Zpz_sc01241.1.g00150.1.am.mkhc, Zpz_sc01243.1.g00050.1.am.mk, Zpz_sc01245.1.g00070.1.am.mk, Zpz_sc01245.1.g00100.1.am.mk, Zpz_sc01245.1.g00150.1.sm.mkhc, Zpz_sc01246.1.g00110.1.am.mk, Zpz_sc01246.1.g00120.1.am.mk, Zpz_sc01247.1.g00080.1.sm.mkhc, Zpz_sc01248.1.g00110.1.am.mk, Zpz_sc01248.1.g00230.1.am.mk, Zpz_sc01248.1.g00240.1.am.mk, Zpz_sc01248.1.g00260.1.am.mk, Zpz_sc01249.1.g00040.1.sm.mk, Zpz_sc01251.1.g00140.1.am.mk, Zpz_sc01252.1.g00070.1.sm.mkhc, Zpz_sc01252.1.g00090.1.sm.mk, Zpz_sc01253.1.g00100.1.am.mk, Zpz_sc01253.1.g00230.1.sm.mkhc, Zpz_sc01256.1.g00090.1.sm.mkhc, Zpz_sc01256.1.g00130.1.sm.mkhc, Zpz_sc01256.1.g00170.1.sm.mk, Zpz_sc01258.1.g00170.1.sm.mkhc,
Zpz_sc01263.1.g00020.1.sm.mkhc, Zpz_sc01263.1.g00110.1.sm.mkhc, Zpz_sc01263.1.g00120.1.am.mk, Zpz_sc01264.1.g00070.1.am.mk, Zpz_sc01264.1.g00080.1.sm.mk, Zpz_sc01266.1.g00130.1.sm.mkhc, Zpz_sc01269.1.g00090.1.am.mk, Zpz_sc01269.1.g00130.1.sm.mkhc, Zpz_sc01269.1.g00190.1.es.mkhc, Zpz_sc01272.1.g00070.1.am.mk, Zpz_sc01276.1.g00020.1.am.mk, Zpz_sc01280.1.g00050.1.am.mkhc, Zpz_sc01281.1.g00030.1.am.mk, Zpz_sc01281.1.g00140.1.am.mk, Zpz_sc01283.1.g00100.1.am.mk, Zpz_sc01287.1.g00160.1.am.mk, Zpz_sc01287.1.g00170.1.am.mk, Zpz_sc01289.1.g00010.1.am.mk, Zpz_sc01289.1.g00180.1.sm.mk, Zpz_sc01291.1.g00090.1.sm.mkhc, Zpz_sc01291.1.g00180.1.am.mk, Zpz_sc01292.1.g00070.1.am.mk, Zpz_sc01292.1.g00150.1.am.mk, Zpz_sc01294.1.g00190.1.am.mk, Zpz_sc01296.1.g00190.1.sm.mk,
Zpz_sc01298.1.g00090.1.am.mk, Zpz_sc01299.1.g00090.1.am.mk, Zpz_sc01299.1.g00110.1.sm.mkhc, Zpz_sc01302.1.g00040.1.am.mkhc, Zpz_sc01304.1.g00020.1.am.mk, Zpz_sc01305.1.g00120.1.sm.mkhc, Zpz_sc01305.1.g00160.1.sm.mkhc, Zpz_sc01308.1.g00070.1.sm.mkhc, Zpz_sc01309.1.g00070.1.sm.mkhc, Zpz_sc01310.1.g00040.1.sm.mkhc, Zpz_sc01312.1.g00060.1.sm.mk, Zpz_sc01312.1.g00090.1.sm.mkhc, Zpz_sc01314.1.g00080.1.sm.mk, Zpz_sc01315.1.g00170.1.am.mk, Zpz_sc01316.1.g00030.1.am.mk, Zpz_sc01317.1.g00120.1.sm.mkhc, Zpz_sc01317.1.g00160.1.am.mk, Zpz_sc01319.1.g00020.1.am.mk, Zpz_sc01323.1.g00200.1.sm.mkhc, Zpz_sc01325.1.g00140.1.am.mk, Zpz_sc01326.1.g00030.1.am.mk, Zpz_sc01327.1.g00050.1.am.mk, Zpz_sc01329.1.g00140.1.sm.mk, Zpz_sc01329.1.g00150.1.sm.mk, Zpz_sc01331.1.g00280.1.sm.mkhc,
Zpz_sc01333.1.g00030.1.es.mkhc, Zpz_sc01333.1.g00110.1.sm.mkhc, Zpz_sc01334.1.g00020.1.am.mk, Zpz_sc01334.1.g00030.1.am.mk, Zpz_sc01334.1.g00060.1.sm.mkhc, Zpz_sc01334.1.g00090.1.sm.mkhc, Zpz_sc01334.1.g00120.1.sm.mk, Zpz_sc01335.1.g00040.1.sm.mkhc, Zpz_sc01335.1.g00050.1.am.mk, Zpz_sc01336.1.g00110.1.am.mk, Zpz_sc01339.1.g00100.1.sm.mk, Zpz_sc01339.1.g00120.1.sm.mkhc, Zpz_sc01339.1.g00190.1.am.mk, Zpz_sc01339.1.g00200.1.am.mk, Zpz_sc01341.1.g00070.1.sm.mk, Zpz_sc01342.1.g00050.1.sm.mk, Zpz_sc01344.1.g00080.1.am.mk, Zpz_sc01346.1.g00090.1.am.mkhc, Zpz_sc01348.1.g00040.1.sm.mkhc, Zpz_sc01352.1.g00110.1.sm.mk, Zpz_sc01352.1.g00170.1.am.mk, Zpz_sc01352.1.g00240.1.am.mk, Zpz_sc01354.1.g00110.1.am.mk, Zpz_sc01354.1.g00140.1.sm.mk, Zpz_sc01357.1.g00010.1.am.mk
